Organism: Rubrimonas cliftonensis. Proteins placed by automatic annotation (unreviewed entries).

Sub-pathway: 3-deoxy-D-manno-octulosonate from D-ribulose 5-phosphate
Step 2 of 3: 3-deoxy-8-phosphooctulonate synthase (EC 2.5.1.55). Genes: kdsA (SAMN05444370_10885, A0A1H4CX61)
  D-arabinose 5-phosphate + phosphoenolpyruvate + H2O = 3-deoxy-alpha-D-manno-2-octulosonate-8-phosphate + phosphate [RHEA:14053]

Pathway: 3-deoxy-D-manno-octulosonate biosynthesis (carbohydrate biosynthesis) in Rubrimonas cliftonensis.
